Amino acids and related molecules in Azotobacter vinelandii CA
Subsystem of EMBL GEMs Azotobacter vinelandii CA, a genome-scale metabolic model of Azotobacter vinelandii CA. It holds 3 reactions and 2 genes.
The model file names no subsystems; reactions are grouped by the subsystem or pathway that their identifiers have in BiGG, VMH, KEGG or MetaCyc, so a group may be only a fragment of its pathway.

1. Histidinol phosphate transaminase, EC 2.6.1.9
   L-Glutamate + 3-(Imidazol-4-yl)-2-oxopropyl phosphate → 2-Oxoglutarate + H+ + L-Histidinol phosphate  (cytosol)
   Genes: hisC [WP_012700214_1]

2. O succinylhomoserine lyase  methanethiol, EC 4.2.99.9
   O-Succinyl-L-homoserine + Methanethiol → H+ + L-Methionine + Succinate  (cytosol)

3. Tryptophanase  L cysteine, EC 4.4.1.1, 4.4.1.28, 4.4.1.8
   L-Cysteine + H2O → H+ + Hydrogen sulfide + Ammonium + Pyruvate  (cytosol)
   Genes: ACZ5DL_RS03005 [WP_012702873_1]

Genes: hisC, ACZ5DL_RS03005